EMBL GEMs Methylobacter tundripaludum SV96: Murein Biosynthesis
Organism: Methylobacter tundripaludum SV96
13 reactions and 9 genes.
The model file names no subsystems; reactions are grouped by the subsystem or pathway that their identifiers have in BiGG, VMH, KEGG or MetaCyc, so a group may be only a fragment of its pathway.

reaction | equation | compartment | EC | gene rule | PMID
N-Acetylneuraminate pyruvate-lyase | N-Acetyl-D-mannosamine + H2O + Phosphoenolpyruvate -> N-Acetylneuraminate + Phosphate | cytosol | 2.5.1.56 | WP_006890434.1 | -
Murein D,D-carboxypeptidase (murein5p3p) (periplasm) | H2O + Two linked disacharide pentapeptide and tripeptide murein units (uncrosslinked, middle of chain) -> D-Alanine + Two linked disacharide tetrapeptide and tripeptide murein units (uncrosslinked, middle of chain) | periplasm | 3.4.16.4 | WP_006890553.1 or WP_006893867.1 | -
Murein L,D-carboxypeptidase (murein4p3p) (periplasm) | H2O + Two linked disacharide tetrapeptide and tripeptide murein units (uncrosslinked, middle of chain) -> D-Alanine + Two linked disacharide tripeptide murein units (uncrosslinked, middle of chain) | periplasm | 3.4.17.13 | - | -
Murein polymerizing transglycosylase | 2 Undecaprenyl-diphospho-N-acetylmuramoyl-(N-acetylglucosamine)-L-ala-D-glu-meso-2,6-diaminopimeloyl-D-ala-D-ala [cytosol] -> 2 H+ [cytosol] + 2 Undecaprenyl diphosphate [cytosol] + Two linked disacharide pentapeptide murein units (uncrosslinked, middle of chain) [periplasm] | several | - | WP_006890256.1 or WP_006893705.1 or (WP_006890256.1 and WP_006890842.1) or (WP_006890842.1 and WP_006893705.1) | -
Murein crosslinking transpeptidase 1A:(A2pm->D-ala) (periplasm) | Two linked disacharide pentapeptide murein units (uncrosslinked, middle of chain) -> D-Alanine + Two disacharide linked murein units, pentapeptide crosslinked tetrapeptide (A2pm->D-ala) (middle of chain) | periplasm | - | WP_006890256.1 or WP_006890549.1 or WP_006890673.1 or WP_006893705.1 | -
Murein D,D-carboxypeptidase (murein5px4p) (periplasm) | H2O + Two disacharide linked murein units, pentapeptide crosslinked tetrapeptide (A2pm->D-ala) (middle of chain) -> D-Alanine + Two disacharide linked murein units, tetrapeptide corsslinked tetrapeptide (A2pm->D-ala) (middle of chain) | periplasm | 3.4.16.4 | WP_006890553.1 or WP_006893867.1 | -
Murein crosslinking transpeptidase 1B:(A2pm->A2pm) (periplasm) | Two linked disacharide pentapeptide murein units (uncrosslinked, middle of chain) -> D-Alanyl-D-alanine + Two disacharide linked murein units, pentapeptide corsslinked tripeptide (A2pm->A2pm) (middle of chain) | periplasm | - | WP_006890256.1 or WP_006893705.1 | -
Murein D,D-carboxypeptidase (murein5p5p) (periplasm) | H2O + Two linked disacharide pentapeptide murein units (uncrosslinked, middle of chain) -> D-Alanine + Two linked disacharide pentapeptide and tetrapeptide murein units (uncrosslinked, middle of chain) | periplasm | 3.4.16.4 | WP_006890553.1 or WP_006893867.1 | -
Murein D,D-carboxypeptidase (murein5p4p) (periplasm) | H2O + Two linked disacharide pentapeptide and tetrapeptide murein units (uncrosslinked, middle of chain) -> D-Alanine + Two linked disacharide tetrapeptide murein units (uncrosslinked, middle of chain) | periplasm | 3.4.16.4 | WP_006890553.1 or WP_006893867.1 | -
Murein L,D-carboxypeptidase (murein4p4p) (periplasm) | H2O + Two linked disacharide tetrapeptide murein units (uncrosslinked, middle of chain) -> D-Alanine + Two linked disacharide tetrapeptide and tripeptide murein units (uncrosslinked, middle of chain) | periplasm | 3.4.17.13 | - | -
Murein polymerizing transglycosylase 2 (three linked units) | Undecaprenyl-diphospho-N-acetylmuramoyl-(N-acetylglucosamine)-L-ala-D-glu-meso-2,6-diaminopimeloyl-D-ala-D-ala [cytosol] + Two linked disacharide pentapeptide murein units (uncrosslinked, middle of chain) [periplasm] -> H+ [cytosol] + Undecaprenyl diphosphate [cytosol] + Three linked disacharide pentapeptide murein units (uncrosslinked, middle of chain) [periplasm] | several | - | WP_006890256.1 or WP_006893705.1 or WP_006894043.1 or (WP_006890256.1 and WP_006890842.1) or (WP_006890842.1 and WP_006893705.1) | -
Murein crosslinking transpeptidase 1A:(A2pm->D-ala) (periplasm) | Three linked disacharide pentapeptide murein units (uncrosslinked, middle of chain) -> 2 D-Alanine + Three disacharide linked murein units (pentapeptide crosslinked tetrapeptide (A2pm->D-ala) tetrapeptide corsslinked tetrapeptide (A2pm->D-ala)) (middle of chain) | periplasm | - | WP_006890256.1 or WP_006890549.1 or WP_006890673.1 or WP_006893705.1 | -
Murein D,D-carboxypeptidase (murein5px4px4p) (periplasm) | H2O + Three disacharide linked murein units (pentapeptide crosslinked tetrapeptide (A2pm->D-ala) tetrapeptide corsslinked tetrapeptide (A2pm->D-ala)) (middle of chain) -> D-Alanine + Three disacharide linked murein units (tetrapeptide crosslinked tetrapeptide (A2pm->D-ala) & tetrapeptide corsslinked tetrapeptide (A2pm->D-ala)) (middle of chain) | periplasm | 3.4.16.4 | WP_006890553.1 or WP_006893867.1 | -

Genes: WP_006890434.1, WP_006890256.1, WP_006890549.1, WP_006890673.1, WP_006893705.1, WP_006890553.1, WP_006893867.1, WP_006890842.1, WP_006894043.1